Organism: Sideroxydans lithotrophicus ES-1. Proteins placed by automatic annotation (unreviewed entries).

Sub-pathway: sulfite from sulfate
Step 1 of 3: sulfate adenylyltransferase (EC 2.7.7.4). Genes: cysN (Slit_1035, D5CQN7), sat (Slit_1712, D5CSK9)
  sulfate + ATP + H(+) = adenosine 5'-phosphosulfate + diphosphate [RHEA:18133]

Pathway: hydrogen sulfide biosynthesis (sulfur metabolism) in Sideroxydans lithotrophicus ES-1.
